Inositol phosphate metabolism - Dictyoglomus thermophilum
KEGG pathway dth00562
Organism: Dictyoglomus thermophilum (Prokaryotes > Bacteria > Dictyoglomota > Dictyoglomus)
Genes are placed on KEGG's reference pathway by orthology. The organism may not use every step.
Class: Metabolism > Carbohydrate metabolism

## Reactions
* 1D-myo-Inositol 3-phosphate => myo-Inositol. 1D-myo-Inositol 3-phosphate + H2O <=> myo-Inositol + Orthophosphate (R01187, EC 3.1.3.25). Catalysed by myo-inositol-1(or 4)-monophosphatase: DICTH_0748.
* Inositol 1-phosphate => myo-Inositol. Inositol 1-phosphate + H2O <=> myo-Inositol + Orthophosphate (R01185, EC 3.1.3.25). Catalysed by myo-inositol-1(or 4)-monophosphatase: DICTH_0748.
* 5-Deoxy-D-glucuronate <=> 2-Deoxy-5-keto-D-gluconic acid (R08503, EC 5.3.1.30). Catalysed by 5-deoxy-glucuronate isomerase: DICTH_0482.
* Glycerone phosphate => D-Glyceraldehyde 3-phosphate. D-Glyceraldehyde 3-phosphate <=> Glycerone phosphate (R01015, EC 5.3.1.1). Catalysed by triosephosphate isomerase (TIM): tpiA (DICTH_1005).
* myo-Inositol 4-phosphate => myo-Inositol. myo-Inositol 4-phosphate + H2O <=> myo-Inositol + Orthophosphate (R01186, EC 3.1.3.25). Catalysed by myo-inositol-1(or 4)-monophosphatase: DICTH_0748.
* 1-Keto-D-chiro-inositol <=> 2,4,6/3,5-Pentahydroxycyclohexanone (R09952, EC 5.3.99.11). Catalysed by 2-keto-myo-inositol isomerase: DICTH_1667.
